MapMan bin: Enzyme classification > EC_6 ligases > EC_6.3 ligase forming carbon-nitrogen bond
Species: Pisum sativum
Database: MapMan bin assignment (PLAZA 5.0)
Identifier: 50.6.3
Parent bin: Enzyme classification > EC_6 ligases

Genes assigned to this bin (2):
- Psat0s353g0040
- Psat2g086520
